Clusters of the STRING functional association network
Organism: Clostridium butyricum
Each line gives the genes, then the name.

ALP90386.1, ALP90446.1, ALP90600.1, ALP91735.1, ALR90302.1, ALR90387.1 -> Mixed, incl. Flavodoxin domain, and 2-enoate reductase activity
ALP88699.1, ALP91783.1, ALP89324.1, ALP89456.1, dltA, ALP89458.1, dltC, ALP89637.1, ALP89638.1, ALP89895.1, ALP89896.1, fabH, acpP, ALP89899.1, fabD, fabG, fabF, fabZ, plsX, acpP-2, ALP91822.1, aat, ALP90710.1, ALP90711.1 -> Mixed, incl. Fatty acid biosynthesis, and Cationic antimicrobial peptide (CAMP) resistance
ALP88699.1, ALP91783.1, ALP89324.1, ALP89456.1, dltA, ALP89458.1, dltC, ALP89896.1, fabH, acpP, ALP89899.1, fabD, fabG, fabF, fabZ, acpP-2, ALP91822.1 -> Fatty acid biosynthesis, and Phosphopantetheine
ALP91783.1, fabH, acpP, ALP89899.1, fabD, fabG, fabF, fabZ, acpP-2, ALP91822.1 -> Fatty acid synthase activity, and Acyl carrier activity
fabH, fabD, fabG, fabF, fabZ -> Fatty acid synthase activity
ALP88699.1, ALP89456.1, dltA, ALP89458.1, dltC -> D-alanyl transfer protein DltB, and D-Alanine metabolism
ALP89637.1, ALP89638.1, plsX, aat, ALP90710.1, ALP90711.1 -> Mixed, incl. Leucyltransferase activity, and Transcription regulator AsnC-like
ALP89323.1, ALP89351.1, ALP89352.1, ALP89353.1, ALP89354.1, ALP89357.1, obg, ALP89360.1, ALP89362.1, ALP89363.1, ALP89364.1 -> Mostly uncharacterized, incl. RNA capping, and LytR_cpsA_psr family
obg, ALP89360.1, ALP89362.1, ALP89363.1, ALP89364.1 -> Mixed, incl. RNA capping, and LytR_cpsA_psr family
ALP88958.1, lgt, ALP88960.1, ALP88961.1, ALP88962.1 -> Mixed, incl. 3Fe-4S ferredoxin, and Lipoprotein metabolic process
